Pentose phosphate pathway in Clostridiisalibacter paucivorans DSM 22131
Subsystem of EMBL GEMs Clostridiisalibacter paucivorans DSM 22131, a genome-scale metabolic model of Clostridiisalibacter paucivorans DSM 22131. It holds 9 reactions and 10 genes.
The model file names no subsystems; reactions are grouped by the subsystem or pathway that their identifiers have in BiGG, VMH, KEGG or MetaCyc, so a group may be only a fragment of its pathway.

- 2-Dehydro-3-deoxy-D-gluconate 6-phosphate -> Glyceraldehyde 3-phosphate + Pyruvate in the cytosol. 2-dehydro-3-deoxy-phosphogluconate aldolase (EC 4.1.2.55), encoded by WP_051531184.1.
- Glyceraldehyde 3-phosphate + Sedoheptulose 7-phosphate <-> D-Erythrose 4-phosphate + D-Fructose 6-phosphate in the cytosol. Transaldolase (EC 2.2.1.2), encoded by WP_026893523.1.
- Sedoheptulose 1,7-bisphosphate <-> Dihydroxyacetone phosphate + D-Erythrose 4-phosphate in the cytosol. Sedoheptulose 1,7-bisphosphate D-glyceraldehyde-3-phosphate-lyase (EC 4.1.2.13), encoded by WP_026893524.1 or WP_026894396.1.
- D-Erythrose 4-phosphate + D-Xylulose 5-phosphate <-> D-Fructose 6-phosphate + Glyceraldehyde 3-phosphate in the cytosol. Transketolase (EC 2.2.1.1), encoded by WP_026894635.1 and WP_026894636.1.
- Alpha-D-Ribose 5-phosphate + D-Xylulose 5-phosphate <-> Glyceraldehyde 3-phosphate + Sedoheptulose 7-phosphate in the cytosol. Transketolase (EC 2.2.1.1), encoded by WP_026894635.1 and WP_026894636.1.
- ATP + Sedoheptulose 7-phosphate -> ADP + H+ + Sedoheptulose 1,7-bisphosphate in the cytosol. Phosphofructokinase (s7p) (EC 2.7.1.11), encoded by WP_026894593.1.
- D-Glucose 6-phosphate <-> Beta D glucose 6 phosphate in the cytosol. Glucose 6 phosphate isomerase (EC 5.3.1.9), encoded by WP_026896167.1.
- Alpha-D-Ribose 5-phosphate <-> D-Ribulose 5-phosphate in the cytosol. Ribose-5-phosphate isomerase (EC 5.3.1.6), encoded by WP_026893500.1.
- D-Ribulose 5-phosphate <-> D-Xylulose 5-phosphate in the cytosol. Ribulose 5-phosphate 3-epimerase (EC 5.1.3.1), encoded by WP_026893904.1.